Organism: Pasteurella bettyae CCUG 2042. Proteins placed by automatic annotation (unreviewed entries).

Sub-pathway: 7,8-diaminononanoate from 8-amino-7-oxononanoate (SAM route)
Step 1 of 1: adenosylmethionine--8-amino-7-oxononanoate transaminase (EC 2.6.1.62). Genes: bioA (HMPREF1052_1837, I3DH70)
  (8S)-8-amino-7-oxononanoate + S-adenosyl-L-methionine = S-adenosyl-4-methylsulfanyl-2-oxobutanoate + (7R,8S)-7,8-diammoniononanoate [RHEA:16861]

Sub-pathway: biotin from 7,8-diaminononanoate
Step 1 of 2: dethiobiotin synthase (EC 6.3.3.3). Genes: bioD_1 (HMPREF1052_0199, I3DIQ6)
  (7R,8S)-7,8-diammoniononanoate + CO2 + ATP = (4R,5S)-dethiobiotin + ADP + phosphate + 3 H(+) [RHEA:15805]
Step 1 of 2: dethiobiotin synthase (EC 6.3.3.3). Genes: bioD_2 (HMPREF1052_1841, I3DH78)
  (7R,8S)-7,8-diammoniononanoate + CO2 + ATP = (4R,5S)-dethiobiotin + ADP + phosphate + 3 H(+) [RHEA:15805]
  (7R,8S)-8-amino-7-(carboxyamino)nonanoate + ATP = (4R,5S)-dethiobiotin + ADP + phosphate + H(+) [RHEA:63684]
Step 2 of 2: biotin synthase (EC 2.8.1.6). Genes: bioB (HMPREF1052_0341, I3DBT0)
  (4R,5S)-dethiobiotin + (sulfur carrier)-SH + 2 reduced [2Fe-2S]-[ferredoxin] + 2 S-adenosyl-L-methionine = (sulfur carrier)-H + biotin + 2 5'-deoxyadenosine + 2 L-methionine + 2 oxidized [2Fe-2S]-[ferredoxin] [RHEA:22060]

Not placed at a step:
Member: malonyl-[acyl-carrier protein] O-methyltransferase (EC 2.1.1.197). Genes: bioC (HMPREF1052_1840, I3DH85)
  malonyl-[ACP] + S-adenosyl-L-methionine = malonyl-[ACP] methyl ester + S-adenosyl-L-homocysteine [RHEA:17105]
Member: 8-amino-7-oxononanoate synthase (EC 2.3.1.47). Genes: bioF (HMPREF1052_1838, I3DH83)
  6-carboxyhexanoyl-[ACP] + L-alanine + H(+) = (8S)-8-amino-7-oxononanoate + holo-[ACP] + CO2 [RHEA:42288]

Pathway: biotin biosynthesis (cofactor biosynthesis) in Pasteurella bettyae CCUG 2042.
